CDP-diacylglycerol biosynthesis in Aureobasidium namibiae CBS 147.97

Class: Phospholipid metabolism. Proteins placed by automatic annotation (unreviewed entries).

Sub-pathway: CDP-diacylglycerol from sn-glycerol 3-phosphate
Step 3 of 3: phosphatidate cytidylyltransferase (EC 2.7.7.41). Genes: M436DRAFT_84164 (A0A074WLA8)
  a 1,2-diacyl-sn-glycero-3-phosphate + CTP + H(+) = a CDP-1,2-diacyl-sn-glycerol + diphosphate [RHEA:16229]

Not placed at a step:
Other members. Genes: M436DRAFT_63514 (A0A074WTY4)
